A KEGG organism pathway
Organism: Akkermansia massiliensis (Prokaryotes > Bacteria > Verrucomicrobiota > Akkermansia)
The steps and any description are KEGG's general ones. This genome's genes are matched to them by orthology.

Interactions and regulation (reference wiring, genes placed by orthology)
  Key: -> activation, -| inhibition, => induced expression, =| repressed expression, --- binding, -+- dissociation, ..> indirect effect, -/- lost interaction, ... state change.
  J5W79_01415 [acrA]/J5W79_10610 [acrA]/J5W79_10735 [acrA] --- J5W79_01420 [acrB]/J5W79_10605 [acrB]/J5W79_10730 [acrB]
  lpxA -> KDO2-lipid A

Genes
  J5W79_06845: N-acetylmuramoyl-L-alanine amidase [K01448; EC 3.5.1.28]
  J5W79_05960: trypsin-like peptidase domain-containing protein [K04771; EC 3.4.21.107]
  J5W79_01415: efflux RND transporter periplasmic adaptor subunit [K03585]
  J5W79_10610: efflux RND transporter periplasmic adaptor subunit [K03585]
  J5W79_10735: efflux RND transporter periplasmic adaptor subunit [K03585]
  J5W79_01420: efflux RND transporter permease subunit [K18138]
  J5W79_10605: efflux RND transporter permease subunit [K18138]
  J5W79_10730: efflux RND transporter permease subunit [K18138]
  lpxA (J5W79_01215): acyl-ACP--UDP-N-acetylglucosamine O-acyltransferase [K00677; EC 2.3.1.129]

This pathway is Cationic antimicrobial peptide (CAMP) resistance - Akkermansia massiliensis.
KEGG pathway amak01503
Class: Human Diseases > Drug resistance: antimicrobial
